Pathway: Lipoic acid metabolism - Lactococcus allomyrinae
KEGG pathway lact00785
Organism: Lactococcus allomyrinae (Prokaryotes > Bacteria > Bacilli > Lactococcus)
Derived from the reference map by orthology, which does not show that the pathway is active here.
Class: Metabolism > Metabolism of cofactors and vitamins

Pyruvate oxidation, pyruvate => acetyl-CoA (module M00307, complete in this genome):
1. Pyruvate + Thiamin diphosphate => 2-(alpha-Hydroxyethyl)thiamine diphosphate. Pyruvate + Thiamin diphosphate <=> 2-(alpha-Hydroxyethyl)thiamine diphosphate + CO2 (R00014, EC 1.2.4.1). Catalysed by pyruvate dehydrogenase E1 component subunit alpha: D7I46_10270; pyruvate dehydrogenase E1 component subunit beta: D7I46_10265.
2. 2-(alpha-Hydroxyethyl)thiamine diphosphate + Enzyme N6-(lipoyl)lysine <=> [Dihydrolipoyllysine-residue acetyltransferase] S-acetyldihydrolipoyllysine + Thiamin diphosphate (R03270, EC 1.2.4.1). Catalysed by pyruvate dehydrogenase E1 component subunit alpha: D7I46_10270; pyruvate dehydrogenase E1 component subunit beta: D7I46_10265.
3. [Dihydrolipoyllysine-residue acetyltransferase] S-acetyldihydrolipoyllysine => Acetyl-CoA + Enzyme N6-(dihydrolipoyl)lysine. Acetyl-CoA + Enzyme N6-(dihydrolipoyl)lysine <=> CoA + [Dihydrolipoyllysine-residue acetyltransferase] S-acetyldihydrolipoyllysine (R02569, EC 2.3.1.12). Catalysed by pyruvate dehydrogenase E2 component (dihydrolipoyllysine-residue acetyltransferase): D7I46_10260.
Alternative to steps 1-3: Pyruvate => Acetyl-CoA. Pyruvate + CoA + NAD+ <=> Acetyl-CoA + CO2 + NADH + H+ (R00209, EC 1.2.1.104). Catalysed by pyruvate dehydrogenase E1 component subunit alpha: D7I46_10270; pyruvate dehydrogenase E1 component subunit beta: D7I46_10265; dihydrolipoyl dehydrogenase: lpdA (D7I46_10255); pyruvate dehydrogenase E2 component (dihydrolipoyllysine-residue acetyltransferase): D7I46_10260. Alternatively: 2 Reduced ferredoxin + Acetyl-CoA + CO2 + 2 H+ <=> 2 Oxidized ferredoxin + Pyruvate + CoA (R01196, EC 1.2.7.1). Catalysed by pyruvate-ferredoxin/flavodoxin oxidoreductase: nifJ (D7I46_12685). Alternatively: Pyruvate + CoA + Oxidized flavodoxin <=> Acetyl-CoA + CO2 + Reduced flavodoxin (R10866, EC 1.2.8.1). Catalysed by pyruvate-ferredoxin/flavodoxin oxidoreductase: nifJ.
4. Enzyme N6-(dihydrolipoyl)lysine <=> Enzyme N6-(lipoyl)lysine. Enzyme N6-(dihydrolipoyl)lysine + NAD+ <=> Enzyme N6-(lipoyl)lysine + NADH + H+ (R07618, EC 1.8.1.4). Catalysed by dihydrolipoyl dehydrogenase: lpdA.

Further reactions:
Dihydrolipoylprotein <=> Lipoylprotein. Dihydrolipoylprotein + NAD+ <=> Lipoylprotein + NADH + H+ (R03815, EC 1.8.1.4). Catalysed by dihydrolipoyl dehydrogenase: lpdA.
(R)-Lipoate => Lipoyl-AMP. ATP + (R)-Lipoate <=> Diphosphate + Lipoyl-AMP (R07770, EC 6.3.1.20). Catalysed by lipoate---protein ligase: D7I46_10275.
Octanoic acid => [Lipoyl-carrier protein E2]-N6-octanoyl-L-lysine. ATP + Octanoic acid + Lipoyl-carrier protein E2 <=> [Lipoyl-carrier protein E2]-N6-octanoyl-L-lysine + AMP + Diphosphate (R12429, EC 6.3.1.20). Catalysed by lipoate---protein ligase: D7I46_10275.
(R)-Lipoate => Lipoylprotein. ATP + (R)-Lipoate + Glycine cleavage system H <=> Lipoylprotein + AMP + Diphosphate (R12433, EC 6.3.1.20). Catalysed by lipoate---protein ligase: D7I46_10275.
Dihydrolipoate => Dihydrolipoyl-AMP. ATP + Dihydrolipoate <=> Dihydrolipoyl-AMP + Diphosphate (R12434). Catalysed by lipoate---protein ligase: D7I46_10275.
(R)-Lipoate => Enzyme N6-(lipoyl)lysine. ATP + (R)-Lipoate + Lipoyl-carrier protein E2 <=> Enzyme N6-(lipoyl)lysine + AMP + Diphosphate (R12449, EC 6.3.1.20). Catalysed by lipoate---protein ligase: D7I46_10275.

Modules complete in this genome:
Pyruvate oxidation, pyruvate => acetyl-CoA (M00307)
